Reactions with no subsystem in Alistipes onderdonkii ERR1204041
Subsystem of AGORA2 Alistipes onderdonkii ERR1204041, a genome-scale metabolic model of Alistipes onderdonkii ERR1204041, version 2.01. It holds 7 reactions.

1. ATP synthase (four protons for one ATP), periplasmatic (ATPS4pp)
   ADP [cytosol] + 4 proton [periplasm] + hydrogenphosphate [cytosol] -> ATP [cytosol] + Water [cytosol] + 3 proton [cytosol]

2. cytochrome oxidase bd (menaquinol-8: 2 protons), periplasmatic (CYTBD2pp)
   2 proton [cytosol] + Menaquinol 8 [cytosol] + 0.5 O2 [cytosol] -> Water [cytosol] + 2 proton [periplasm] + Menaquinone 8 [cytosol]

3. bio1
   0.0030965 10-Formyltetrahydrofolate + 0.0030965 2-Demethylmenaquinone 8 + 0.0030965 5-Methyltetrahydrofolate + 0.0030965 acyl carrier protein + 0.025011 Peptidoglycan polymer (n subunits) + 0.0030965 Adenosylcobalamin + 0.42793 L-alanine + 0.0030965 S-Adenosyl-L-methionine + 0.2467 L-arginine + 0.20083 L-asparagine + 0.20083 L-aspartate + 40.1102 ATP + 0.0030965 calcium(2+) + 0.0030965 Chloride + 0.010648 cardiolipin (tetraoctadecanoyl, n-C18:0) + 0.010648 cardiolipin (14-methyl-hexadecanoyl, anteiso-C17) + 0.010648 cardiolipin (15-methyl-hexadecanoyl, iso-C17) + 0.0030965 Coenzyme A + 0.0030965 Co2+ + 0.025011 core oligosaccharide lipid A + 0.084104 CTP + 0.0030965 Cu2+ + 0.076147 L-cysteine + 0.013661 dATP + 0.018378 dCTP + 0.018378 dGTP + DNA replication + 0.02504 dTDP-L-rhamnose + 0.013661 dTTP + 0.0030965 Flavin adenine dinucleotide oxidized + 0.0030965 Fe2+ + 0.0030965 Fe3+ + 0.21909 L-glutamine + 0.21909 L-glutamate + 0.50987 Glycine + 0.0030965 Reduced glutathione + 0.13541 GTP + 35.5403 Water + 0.079264 L-histidine + 0.2418 L-isoleucine + 0.0030965 potassium + 0.02504 KDO(2)-lipid IV(A) with laurate + 0.37539 L-leucine + 0.28544 L-lysine + 0.1278 L-methionine + 0.0030965 magnesium + 0.0030965 Mn2+ + 0.0030965 Menaquinone 8 + 0.0030965 Nicotinamide adenine dinucleotide + 0.0030965 Nicotinamide adenine dinucleotide phosphate + 0.010648 phosphatidylethanolamine (dioctadecanoyl, n-C18:0) + 0.010648 Phosphatidylethanolamine (14-methyl-hexadecanoyl, anteiso-C17) + 0.010648 Phosphatidylethanolamine (15-methyl-hexadecanoyl, iso-C17) + 0.010648 Phosphatidylglycerol (dioctadecanoyl, n-C18:0) + 0.010648 Phosphatidylglycerol (14-methyl-hexadecanoyl, anteiso-C17) + 0.010648 Phosphatidylglycerol (15-methyl-hexadecanoyl, iso-C17) + 0.15452 L-phenylalanine + 0.0030965 Protoheme + 0.18435 L-proline + Protein biosynthesis + 0.0030965 Putrescine + 0.0030965 Pyridoxal 5-phosphate + 0.0030965 Ubiquinone-8 + 0.0030965 Riboflavin + RNA transcription + 0.17946 L-serine + 0.0030965 Siroheme + 0.0030965 sulfate + 0.0030965 Spermidine + 0.0030965 5,6,7,8-Tetrahydrofolate + 0.0030965 Thiamine diphosphate + 0.21107 L-threonine + 0.047202 L-tryptophan + 0.12068 L-tyrosine + 0.025011 Undecaprenyl diphosphate + 0.090832 UTP + 0.35223 L-valine + 0.0030965 Zinc -> 0.025011 Peptidoglycan polymer (n-1 subunits) + 40 ADP + 0.0030965 apoprotein + Produced biomass + 0.0030965 Cobinamide + 0.0030965 5,6-Dimethylbenzimidazole + 40 proton + 39.9969 hydrogenphosphate + 0.4846 Diphosphate  (cytosol)

4. cytochrome oxidase bd (ubiquinol-8: 2 protons), periplasmatic (CYTBDpp)
   2 proton [cytosol] + 0.5 O2 [cytosol] + Ubiquinol-8 [cytosol] -> Water [cytosol] + 2 proton [periplasm] + Ubiquinone-8 [cytosol]

5. hydrogenase (ubiquinone-8: 2 protons), periplasmatic (HYD1pp)
   Hydrogen [cytosol] + 2 proton [cytosol] + Ubiquinone-8 [cytosol] -> 2 proton [periplasm] + Ubiquinol-8 [cytosol]

6. NADH dehydrogenase (ubiquinone-8 & 3.5 protons), periplasmatic (NADH6pp)
   4.5 proton [cytosol] + Nicotinamide adenine dinucleotide - reduced [cytosol] + Ubiquinone-8 [cytosol] -> 3.5 proton [periplasm] + Nicotinamide adenine dinucleotide [cytosol] + Ubiquinol-8 [cytosol]

7. Nitrate reductase (Ubiquinol-8), periplasmatic (NO3R1pp)
   2 proton [cytosol] + Nitrate [cytosol] + Ubiquinol-8 [cytosol] -> Water [cytosol] + 2 proton [periplasm] + Nitrite [cytosol] + Ubiquinone-8 [cytosol]